# Cell wall organisation > cutin and suberin

Organism: Trifolium pratense
Source: MapMan bin assignment (PLAZA 5.0)

Cell wall organisation > cutin and suberin > cuticular lipid formation (35):
- TPR.G10341
- TPR.G12092
- TPR.G12917
- TPR.G13289
- TPR.G14366
- TPR.G14369
- TPR.G14374
- TPR.G14383
- TPR.G14385
- TPR.G14493
- TPR.G15597
- TPR.G1563
- TPR.G15975
- TPR.G16533
- TPR.G23724
- TPR.G23791
- TPR.G23839
- TPR.G2557
- TPR.G28374
- TPR.G29713
- TPR.G29777
- TPR.G32326
- TPR.G33628
- TPR.G33725
- TPR.G34743
- TPR.G35748
- TPR.G37984
- TPR.G40360
- TPR.G4703
- TPR.G5352
- TPR.G5583
- TPR.G7839
- TPR.G7921
- TPR.G9315
- TPR.G9321

Cell wall organisation > cutin and suberin > alkyl-hydrocinnamate biosynthesis (3):
- TPR.G12977
- TPR.G35261
- TPR.G8556

Cell wall organisation > cutin and suberin > biosynthesis regulation (5):
- TPR.G15653
- TPR.G37218
- TPR.G38699
- TPR.G3124
- TPR.G15634

Cell wall organisation > cutin and suberin > export (5):
TPR.G17777, TPR.G8858, TPR.G13747, TPR.G26796, TPR.G13750

Cell wall organisation > cutin and suberin > cutin polyester biosynthesis (10):
TPR.G17901 TPR.G21642 TPR.G31592 TPR.G34819 TPR.G35799 TPR.G4251 TPR.G4690 TPR.G4767 TPR.G4807 TPR.G7840

Identifier: 21.9
Parent bin: Cell wall organisation
Child terms with annotated genes: Cell wall organisation > cutin and suberin > cuticular lipid formation (35); Cell wall organisation > cutin and suberin > alkyl-hydrocinnamate biosynthesis (3); Cell wall organisation > cutin and suberin > biosynthesis regulation (5); Cell wall organisation > cutin and suberin > export (5); Cell wall organisation > cutin and suberin > cutin polyester biosynthesis (10)
